# Tyrosine metabolism - Acidovorax radicis
KEGG pathway arad00350
Organism: Acidovorax radicis (Prokaryotes > Bacteria > Betaproteobacteria > Acidovorax)
Genes are placed on KEGG's reference pathway by orthology. The organism may not use every step.
Class: Metabolism > Amino acid metabolism

## Tyrosine degradation, tyrosine => homogentisate (module M00044, partly present)
1) L-Tyrosine <=> 3-(4-Hydroxyphenyl)pyruvate. L-Tyrosine + 2-Oxoglutarate <=> 3-(4-Hydroxyphenyl)pyruvate + L-Glutamate (R00734, EC 2.6.1.1, 2.6.1.57, 2.6.1.9). Catalysed by aspartate aminotransferase: KI609_06880; histidinol-phosphate aminotransferase: KI609_14855, KI609_18500; aromatic-amino-acid transaminase: KI609_12650.
2) 3-(4-Hydroxyphenyl)pyruvate => Homogentisate. 3-(4-Hydroxyphenyl)pyruvate + Oxygen <=> Homogentisate + CO2 (R02521, EC 1.13.11.27). Catalysed by 4-hydroxyphenylpyruvate dioxygenase: hppD (KI609_03180), KI609_22040.
3) Homogentisate => 4-Maleylacetoacetate. Reaction R02519. No gene is listed for this step.
4) 4-Maleylacetoacetate <=> 4-Fumarylacetoacetate (R03181, EC 5.2.1.2). Catalysed by maleylacetoacetate isomerase: maiA (KI609_11660).
5) 4-Fumarylacetoacetate => Acetoacetate + Fumarate. Acetoacetate + Fumarate <=> 4-Fumarylacetoacetate + H2O (R01364, EC 3.7.1.2). Catalysed by fumarylacetoacetate (FAA) hydrolase: KI609_02375.

## Further reactions
  2-Hydroxy-5-carboxymethylmuconate semialdehyde <=> 5-Carboxymethyl-2-hydroxymuconate. 2-Hydroxy-5-carboxymethylmuconate semialdehyde + NAD+ + H2O <=> 5-Carboxymethyl-2-hydroxymuconate + NADH + H+ (R04418, EC 1.1.1.312). Catalysed by 2-hydroxy-4-carboxymuconate semialdehyde hemiacetal dehydrogenase: KI609_21435.
  5-Carboxymethyl-2-hydroxymuconate <=> 5-Carboxy-2-oxohept-3-enedioate (R04379, EC 5.3.3.10). Catalysed by 5-carboxymethyl-2-hydroxymuconate isomerase: KI609_05305.
  3-Fumarylpyruvate => Pyruvate + Fumarate. 3-Fumarylpyruvate + H2O <=> Fumarate + Pyruvate (R01085, EC 3.7.1.20). Catalysed by fumarylpyruvate hydrolase: KI609_11650.
  2-Hydroxy-5-carboxymethylmuconate semialdehyde <=> 5-Carboxymethyl-2-hydroxymuconate. 2-Hydroxy-5-carboxymethylmuconate semialdehyde + NADP+ + H2O <=> 5-Carboxymethyl-2-hydroxymuconate + NADPH + H+ (R04419, EC 1.1.1.312). Catalysed by 2-hydroxy-4-carboxymuconate semialdehyde hemiacetal dehydrogenase: KI609_21435.
  2,4-Dihydroxyhept-2-enedioate => Succinate semialdehyde. Succinate semialdehyde + Pyruvate <=> 2,4-Dihydroxyhept-2-enedioate (R01647, EC 4.1.2.52). Catalysed by 4-hydroxy-2-oxoheptanedioate aldolase: hpaI (KI609_01405).
  Succinate semialdehyde => Succinate. Succinate semialdehyde + NAD+ + H2O <=> Succinate + NADH + H+ (R00713, EC 1.2.1.16). Catalysed by succinate-semialdehyde dehydrogenase / glutarate-semialdehyde dehydrogenase: KI609_08080, KI609_12985, KI609_19110.
  Succinate semialdehyde => Succinate. Succinate semialdehyde + NADP+ + H2O <=> Succinate + NADPH + H+ (R00714, EC 1.2.1.16, 1.2.1.79). Catalysed by succinate-semialdehyde dehydrogenase / glutarate-semialdehyde dehydrogenase: KI609_08080, KI609_12985, KI609_19110.
  3,4-Dihydroxyphenylethyleneglycol <=> 3,4-Dihydroxymandelaldehyde. 3,4-Dihydroxyphenylethyleneglycol + NAD+ <=> 3,4-Dihydroxymandelaldehyde + NADH + H+ (R04880, EC 1.1.1.1). Catalysed by S-(hydroxymethyl)glutathione dehydrogenase / alcohol dehydrogenase: KI609_16035; alcohol dehydrogenase: yiaY (KI609_22215).
